NAD(+) biosynthesis in Riemerella columbipharyngis

Class: Cofactor biosynthesis. Proteins placed by automatic annotation (unreviewed entries).

Sub-pathway: nicotinate D-ribonucleotide from nicotinate
Step 1 of 1: nicotinate phosphoribosyltransferase (EC 6.3.4.21). Genes: pncB (SAMN05421544_10860, A0A1G7CIS2)
  5-phospho-alpha-D-ribose 1-diphosphate + nicotinate + ATP + H2O = nicotinate beta-D-ribonucleotide + ADP + phosphate + diphosphate [RHEA:36163]

Sub-pathway: deamido-NAD(+) from nicotinate D-ribonucleotide
Step 1 of 1: nicotinate-nucleotide adenylyltransferase (EC 2.7.7.18). Genes: nadD (SAMN05421544_11653, A0A1G7EML8)
  nicotinate beta-D-ribonucleotide + ATP + H(+) = deamido-NAD(+) + diphosphate [RHEA:22860]

Sub-pathway: NAD(+) from deamido-NAD(+) (ammonia route)
Step 1 of 1: NAD(+) synthase (EC 6.3.1.5). Genes: SAMN05421544_102155 (A0A1G6ZNU8)
  deamido-NAD(+) + NH4(+) + ATP = AMP + diphosphate + NAD(+) + H(+) [RHEA:21188]

Not placed at a step:
Member: dihydroneopterin aldolase (EC 4.1.2.25). Genes: SAMN05421544_10690 (A0A1G7BS97)
  7,8-dihydroneopterin = 6-hydroxymethyl-7,8-dihydropterin + glycolaldehyde [RHEA:10540]
